IMP biosynthesis via de novo pathway in Thermoanaerobacter kivui

Class: Purine metabolism. Proteins placed by automatic annotation (unreviewed entries).

Sub-pathway: IMP from 5-formamido-1-(5-phospho-D-ribosyl)imidazole-4-carboxamide
Step 1 of 1: IMP cyclohydrolase (EC 3.5.4.10); phosphoribosylaminoimidazolecarboxamide formyltransferase (EC 2.1.2.3). Genes: purH (TKV_c05750, A0A097APM6)
  IMP + H2O = 5-formamido-1-(5-phospho-D-ribosyl)imidazole-4-carboxamide [RHEA:18445]
  (6R)-10-formyltetrahydrofolate + 5-amino-1-(5-phospho-beta-D-ribosyl)imidazole-4-carboxamide = 5-formamido-1-(5-phospho-D-ribosyl)imidazole-4-carboxamide + (6S)-5,6,7,8-tetrahydrofolate [RHEA:22192]

Sub-pathway: N(1)-(5-phospho-D-ribosyl)glycinamide from 5-phospho-alpha-D-ribose 1-diphosphate
Step 1 of 2: amidophosphoribosyltransferase (EC 2.4.2.14). Genes: purF (TKV_c05720, A0A097APM2)
  5-phospho-beta-D-ribosylamine + L-glutamate + diphosphate = 5-phospho-alpha-D-ribose 1-diphosphate + L-glutamine + H2O [RHEA:14905]
Step 2 of 2: phosphoribosylamine--glycine ligase (EC 6.3.4.13). Genes: purD (TKV_c05760, A0A097APQ4)
  5-phospho-beta-D-ribosylamine + glycine + ATP = N(1)-(5-phospho-beta-D-ribosyl)glycinamide + ADP + phosphate + H(+) [RHEA:17453]

Sub-pathway: N(2)-formyl-N(1)-(5-phospho-D-ribosyl)glycinamide from N(1)-(5-phospho-D-ribosyl)glycinamide (10-formyl THF route)
Step 1 of 1: phosphoribosylglycinamide formyltransferase 1 (EC 2.1.2.2). Genes: purN (TKV_c05740, A0A097APM8)
  N(1)-(5-phospho-beta-D-ribosyl)glycinamide + (6R)-10-formyltetrahydrofolate = N(2)-formyl-N(1)-(5-phospho-beta-D-ribosyl)glycinamide + (6S)-5,6,7,8-tetrahydrofolate + H(+) [RHEA:15053]

Sub-pathway: 5-amino-1-(5-phospho-D-ribosyl)imidazole from N(2)-formyl-N(1)-(5-phospho-D-ribosyl)glycinamide
Step 1 of 2: phosphoribosylformylglycinamidine synthase (EC 6.3.5.3). Genes: purS (TKV_c05690, A0A097APM3), purL (TKV_c05710, A0A097APP9)
  N(2)-formyl-N(1)-(5-phospho-beta-D-ribosyl)glycinamide + L-glutamine + ATP + H2O = 2-formamido-N(1)-(5-O-phospho-beta-D-ribosyl)acetamidine + L-glutamate + ADP + phosphate + H(+) [RHEA:17129]
Step 1 of 2: phosphoribosylformylglycinamidine synthase (EC 6.3.5.3); glutaminase (EC 3.5.1.2). Genes: purQ (TKV_c05700, A0A097APM0)
  N(2)-formyl-N(1)-(5-phospho-beta-D-ribosyl)glycinamide + L-glutamine + ATP + H2O = 2-formamido-N(1)-(5-O-phospho-beta-D-ribosyl)acetamidine + L-glutamate + ADP + phosphate + H(+) [RHEA:17129]
  L-glutamine + H2O = L-glutamate + NH4(+) [RHEA:15889]
Step 2 of 2: phosphoribosylformylglycinamidine cyclo-ligase (EC 6.3.3.1). Genes: purM (TKV_c05730, A0A097APL9)
  2-formamido-N(1)-(5-O-phospho-beta-D-ribosyl)acetamidine + ATP = 5-amino-1-(5-phospho-beta-D-ribosyl)imidazole + ADP + phosphate + H(+) [RHEA:23032]

Sub-pathway: 5-amino-1-(5-phospho-D-ribosyl)imidazole-4-carboxylate from 5-amino-1-(5-phospho-D-ribosyl)imidazole (N5-CAIR route)
Step 2 of 2: 5-(carboxyamino)imidazole ribonucleotide mutase (EC 5.4.99.18). Genes: purE (TKV_c05670, A0A097APL7)
  5-carboxyamino-1-(5-phospho-D-ribosyl)imidazole + H(+) = 5-amino-1-(5-phospho-D-ribosyl)imidazole-4-carboxylate [RHEA:13193]

Sub-pathway: 5-amino-1-(5-phospho-D-ribosyl)imidazole-4-carboxamide from 5-amino-1-(5-phospho-D-ribosyl)imidazole-4-carboxylate
Step 1 of 2: phosphoribosylaminoimidazolesuccinocarboxamide synthase (EC 6.3.2.6). Genes: purC (TKV_c05680, A0A097APL4)
  5-amino-1-(5-phospho-D-ribosyl)imidazole-4-carboxylate + L-aspartate + ATP = (2S)-2-[5-amino-1-(5-phospho-beta-D-ribosyl)imidazole-4-carboxamido]succinate + ADP + phosphate + 2 H(+) [RHEA:22628]
Step 2 of 2: adenylosuccinate lyase (EC 4.3.2.2). Genes: purB (TKV_c12830, A0A097ARM0)
  N(6)-(1,2-dicarboxyethyl)-AMP = fumarate + AMP [RHEA:16853]
  (2S)-2-[5-amino-1-(5-phospho-beta-D-ribosyl)imidazole-4-carboxamido]succinate = 5-amino-1-(5-phospho-beta-D-ribosyl)imidazole-4-carboxamide + fumarate [RHEA:23920]
